Glycolysis in Streptomyces bungoensis

Class: Carbohydrate degradation. Proteins placed by automatic annotation (unreviewed entries).

Sub-pathway: D-glyceraldehyde 3-phosphate and glycerone phosphate from D-glucose
Step 3 of 4: diphosphate--fructose-6-phosphate 1-phosphotransferase (EC 2.7.1.90). Genes: pfp (AQJ66_11125, A0A117REM8)
  beta-D-fructose 6-phosphate + diphosphate = beta-D-fructose 1,6-bisphosphate + phosphate + H(+) [RHEA:13613]
Step 3 of 4: 6-phosphofructokinase (EC 2.7.1.11). Genes: pfkA (AQJ66_26410, A0A117RAP3), pfkA (AQJ66_06720, A0A124I517)
  beta-D-fructose 6-phosphate + ATP = beta-D-fructose 1,6-bisphosphate + ADP + H(+) [RHEA:16109]
Step 4 of 4: fructose-bisphosphate aldolase (EC 4.1.2.13). Genes: AQJ66_27690 (A0A101ST81)
  beta-D-fructose 1,6-bisphosphate = D-glyceraldehyde 3-phosphate + dihydroxyacetone phosphate [RHEA:14729]

Sub-pathway: D-glyceraldehyde 3-phosphate from glycerone phosphate
Step 1 of 1: triose-phosphate isomerase (EC 5.3.1.1). Genes: tpiA (AQJ66_10240, A0A101T7W0)
  D-glyceraldehyde 3-phosphate = dihydroxyacetone phosphate [RHEA:18585]

Sub-pathway: pyruvate from D-glyceraldehyde 3-phosphate
Step 2 of 5: phosphoglycerate kinase (EC 2.7.2.3). Genes: pgk (AQJ66_10245, A0A101T7J1)
  (2R)-3-phosphoglycerate + ATP = (2R)-3-phospho-glyceroyl phosphate + ADP [RHEA:14801]
Step 3 of 5: phosphoglycerate mutase (2,3-diphosphoglycerate-dependent) (EC 5.4.2.11); phosphoglycerate mutase (2,3-diphosphoglycerate-independent) (EC 5.4.2.12). Genes: gpmA (AQJ66_07855, A0A117RFP9)
  (2R)-2-phosphoglycerate = (2R)-3-phosphoglycerate [RHEA:15901]
Step 4 of 5: phosphopyruvate hydratase (EC 4.2.1.11). Genes: eno (AQJ66_09820, A0A117RFG8)
  (2R)-2-phosphoglycerate = phosphoenolpyruvate + H2O [RHEA:10164]
Step 5 of 5: pyruvate kinase (EC 2.7.1.40). Genes: AQJ66_10585 (A0A101T7N6), AQJ66_26425 (A0A124I2E4)
  pyruvate + ATP = phosphoenolpyruvate + ADP + H(+) [RHEA:18157]
